# Protein biosynthesis > translation initiation > Pre-Initiation Complex (PIC) module > eIF3 mRNA-to-PIC binding complex > component eIF3e

Organism: Lonicera japonica
Source: MapMan bin assignment (PLAZA 5.0)

Genes assigned to this bin (1):
- Lj1C1124G13

Identifier: 17.4.1.3.5
Parent bin: Protein biosynthesis > translation initiation > Pre-Initiation Complex (PIC) module > eIF3 mRNA-to-PIC binding complex
